MapMan bin: Amino acid metabolism > degradation > branched-chain amino acid > acyl-CoA dehydrogenase oxidation > ETF electron transfer flavoprotein heterodimer
Species: Daucus carota
Database: MapMan bin assignment (PLAZA 5.0)
Identifier: 4.2.7.8.1
Parent bin: Amino acid metabolism > degradation > branched-chain amino acid > acyl-CoA dehydrogenase oxidation
Child terms with annotated genes: Amino acid metabolism > degradation > branched-chain amino acid > acyl-CoA dehydrogenase oxidation > ETF electron transfer flavoprotein heterodimer > subunit alpha (1); Amino acid metabolism > degradation > branched-chain amino acid > acyl-CoA dehydrogenase oxidation > ETF electron transfer flavoprotein heterodimer > subunit beta (1)

Amino acid metabolism > degradation > branched-chain amino acid > acyl-CoA dehydrogenase oxidation > ETF electron transfer flavoprotein heterodimer > subunit alpha (1):
- DCAR_010030

Amino acid metabolism > degradation > branched-chain amino acid > acyl-CoA dehydrogenase oxidation > ETF electron transfer flavoprotein heterodimer > subunit beta (1):
- DCAR_027307
